Caprolactam degradation - Umezawaea sp. Da 62-37
KEGG pathway ume00930
Organism: Umezawaea sp. Da 62-37 (Prokaryotes > Bacteria > Actinomycetota > Umezawaea)
Derived from the reference map by orthology, which does not show that the pathway is active here.
Class: Metabolism > Xenobiotics biodegradation and metabolism

## Reactions
* epsilon-Caprolactone => 6-Hydroxyhexanoic acid. epsilon-Caprolactone + H2O <=> 6-Hydroxyhexanoic acid (R03751, EC 3.1.1.17). Catalysed by gluconolactonase: RM788_03440.
* Adipate semialdehyde => Adipate. Adipate semialdehyde + NADP+ + H2O <=> Adipate + NADPH + H+ (R05099, EC 1.2.1.4). Catalysed by NADP-dependent aldehyde dehydrogenase: RM788_36595.
* 5-Carboxy-2-pentenoyl-CoA => (3S)-3-Hydroxyadipyl-CoA. 5-Carboxy-2-pentenoyl-CoA + H2O <=> (3S)-3-Hydroxyadipyl-CoA (R06942, EC 4.2.1.17). Catalysed by enoyl-CoA hydratase: RM788_08130, RM788_17755, RM788_22665, RM788_38980; 3-hydroxyacyl-CoA dehydrogenase / enoyl-CoA hydratase / 3-hydroxybutyryl-CoA epimerase: RM788_15300.
* (3S)-3-Hydroxyadipyl-CoA => 3-Oxoadipyl-CoA. (3S)-3-Hydroxyadipyl-CoA + NAD+ <=> 3-Oxoadipyl-CoA + NADH + H+ (R06941, EC 1.1.1.35). Catalysed by 3-hydroxyacyl-CoA dehydrogenase / enoyl-CoA hydratase / 3-hydroxybutyryl-CoA epimerase: RM788_15300.

## Compounds on the reference map, across all species
Cyclohexanone; Cyclohexylamine; Cyclohexanol; 2-Hydroxycyclohexan-1-one; N-(6-Aminohexanoyl)-6-aminohexanoate; epsilon-Caprolactone; 3-Oxoadipyl-CoA; 6-Aminohexanoate; Cyclohexylsulfamate; 6-Hydroxyhexan-6-olide; trans-1,2-Cyclohexanediol; 1,8-Diazacyclotetradecane-2,9-dione; Adipate semialdehyde; 6-Hydroxyhexanoic acid; Adipate; Cyclohexane-1,2-dione; epsilon-Caprolactam; Cyclohexane; N-Cyclohexylformamide; Cyclohexyl isocyanide; cis-1,2-Cyclohexanediol; Adipyl-CoA; 5-Carboxy-2-pentenoyl-CoA; (3S)-3-Hydroxyadipyl-CoA; [N-(6-Aminohexanoyl)]n; 6-Aminohexanoate cyclic oligomer

## Related pathways
* Benzoate degradation
